Nucleotide excision repair - Saccharothrix espanaensis
KEGG pathway sesp03420
Organism: Saccharothrix espanaensis (Prokaryotes > Bacteria > Actinomycetota > Saccharothrix)
Derived from the reference map by orthology, which does not show that the pathway is active here.
Class: Genetic Information Processing > Replication and repair

Genes
mfd (BN6_07220): Transcription-repair-coupling factor [K03723; EC 5.6.2.4]
uvrA (BN6_66280): UvrABC system protein A [K03701]
uvrB (BN6_66830): UvrABC system protein B [K03702]
uvrC (BN6_62780): UvrABC system protein C [K03703]
BN6_09350: UvrD/REP helicase [K03657; EC 5.6.2.4]
uvrD (BN6_10090): DNA helicase II like protein [K03657; EC 5.6.2.4]
pcrA (BN6_78310): ATP-dependent DNA helicase PcrA [K03657; EC 5.6.2.4]
BN6_20040: hypothetical protein [K03657; EC 5.6.2.4]
polA (BN6_67050): DNA polymerase I [K02335; EC 2.7.7.7]
ligA1 (BN6_44800): DNA ligase 1 [K01972; EC 6.5.1.2]
BN6_04940: Type III restriction protein res subunit [K10843; EC 5.6.2.4]
